Organism: Solanum lycopersicum
Source: LycoCyc Gramene table (computationally predicted pathway/genome database)

Steps:
1. H+ + L-citrulline + phosphate <=> L-ornithine + carbamoyl phosphate (EC 2.1.3.3)
   enzyme: ornithine carbamoyltransferase, encoded by SGN-U575134, SGN-U575137, SGN-U575133, SGN-U575136, SGN-U594401
2. carbamoyl phosphate + ADP <=> carbamate + ATP (EC 2.7.2)
   no enzyme is linked to this step in the database
3. carbamate + 2 H+ => CO2 + ammonium (EC 4.2.1.104; spontaneous)
   enzyme: cyanate hydratase, encoded by SGN-U563823

Genes (6): SGN-U575134, SGN-U575137, SGN-U575133, SGN-U575136, SGN-U594401, SGN-U563823

This is the pathway citrulline degradation

Identifier: CITRULLINE-DEG-PWY
Pathway class: Other Amino Acid Degradation
Evidence in the reference record: computational

Summary (from the reference record of this pathway):
General background: The citrulline degradation pathway is widely distributed among prokaryotic organisms but occurs also in eukaryotic organisms, often associated with the degradation of arginine into citrulline (e.g. arginine degradation VI (arginase 2 pathway)). About the pathway: The enzymes of this pathway, as well as arginine deiminase, have also been found in Arabidopsis thaliana, and it was shown that Arabidopsis chloroplasts can metabolize arginine and citrulline all the way to CO2. However, since Arabidopsis rarely encounters exogenous citrulline, it is thought that in this organism the pathway may serve as a means for extracting nitrogen from endogenous sources [PMID 8278506]. Organisms that employ this pathway use the enzyme ornithine carbamoyltransferase to convert L-citrulline to L-ornithine and carbamoyl-phosphate. The latter is then broken into ammonia and CO2 in an ATP-forming reaction, catalyzed by the enzyme carbamate kinase. The ornithine carbamoyltransferase (OTC) has been identified from a T-DNA-tagged mutant of Arabidopsis and has been shown to be encoded by a gene that overlaps with another, unrelated gene (AUL1), one of the rare cases of gene convergence observed in Arabidopsis [PMID 10561504]. Ornithine carbamoyltransferase has also been cloned from other plant sources such as Pisum sativum [PMID 8914525] and Canavalia lineata [PMID 10987149] [PMID 11575720].
